Coenzyme A biosynthesis in Thermaerobacter marianensis DSM 12885

Class: Cofactor biosynthesis. Proteins placed by automatic annotation (unreviewed entries).

Sub-pathway: CoA from (R)-pantothenate
Step 1 of 5: pantothenate kinase (EC 2.7.1.33). Genes: coaX (Tmar_0141, E6SLJ9)
  (R)-pantothenate + ATP = (R)-4'-phosphopantothenate + ADP + H(+) [RHEA:16373]
Step 3 of 5: phosphopantothenoylcysteine decarboxylase (EC 4.1.1.36); phosphopantothenate--cysteine ligase (CTP) (EC 6.3.2.5). Genes: coaBC (Tmar_0916, E6SJA2)
  N-[(R)-4-phosphopantothenoyl]-L-cysteine + H(+) = (R)-4'-phosphopantetheine + CO2 [RHEA:16793]
  (R)-4'-phosphopantothenate + L-cysteine + CTP = N-[(R)-4-phosphopantothenoyl]-L-cysteine + CMP + diphosphate + H(+) [RHEA:19397]
Step 4 of 5: pantetheine-phosphate adenylyltransferase (EC 2.7.7.3). Genes: coaD (Tmar_0934, E6SJC0)
  (R)-4'-phosphopantetheine + ATP + H(+) = 3'-dephospho-CoA + diphosphate [RHEA:19801]
Step 5 of 5: dephospho-CoA kinase (EC 2.7.1.24). Genes: coaE (Tmar_0428, E6SGK3)
  3'-dephospho-CoA + ATP = ADP + CoA + H(+) [RHEA:18245]
